L-leucine biosynthesis in Deinococcus psychrotolerans

Class: Amino-acid biosynthesis. Proteins placed by automatic annotation (unreviewed entries).

Sub-pathway: L-leucine from 3-methyl-2-oxobutanoate
Step 1 of 4: 2-isopropylmalate synthase (EC 2.3.3.13). Genes: leuA (EHF33_00335, A0A3G8YB04)
  3-methyl-2-oxobutanoate + acetyl-CoA + H2O = (2S)-2-isopropylmalate + CoA + H(+) [RHEA:21524]
Step 2 of 4: 3-isopropylmalate dehydratase (EC 4.2.1.33). Genes: leuD (EHF33_00915, A0A3G8Y7Y7), leuC (EHF33_00905, A0A3G8Y963), leuC (EHF33_05185, A0A3G8YM46), leuD (EHF33_03450, A0A3G8YRA1)
  (2R,3S)-3-isopropylmalate = (2S)-2-isopropylmalate [RHEA:32287]
Step 3 of 4: 3-isopropylmalate dehydrogenase (EC 1.1.1.85). Genes: leuB (EHF33_00920, A0A3G8Y9B7)
  (2R,3S)-3-isopropylmalate + NAD(+) = 4-methyl-2-oxopentanoate + CO2 + NADH [RHEA:32271]
